Adenosylcobalamin biosynthesis in Pontibacter flavimaris

Class: Cofactor biosynthesis. Proteins placed by automatic annotation (unreviewed entries).

Sub-pathway: adenosylcobalamin from cob(II)yrinate a,c-diamide
Step 2 of 7: corrinoid adenosyltransferase (EC 2.5.1.17). Genes: A3841_01645 (A0A1Q5PAZ6)
  2 cob(II)alamin + reduced [electron-transfer flavoprotein] + 2 ATP = 2 adenosylcob(III)alamin + 2 triphosphate + oxidized [electron-transfer flavoprotein] + 3 H(+) [RHEA:28671]
  2 cob(II)yrinate a,c diamide + reduced [electron-transfer flavoprotein] + 2 ATP = 2 adenosylcob(III)yrinate a,c-diamide + 2 triphosphate + oxidized [electron-transfer flavoprotein] + 3 H(+) [RHEA:11528]
